One subsystem of Gut microbiome atlas model msp_0565, a genome-scale metabolic model of unclassified Ruminococcaceae (metagenomic species pangenome msp_0565): 7 reactions.
The model file names no subsystems; reactions are grouped by the subsystem or pathway that their identifiers have in BiGG, VMH, KEGG or MetaCyc, so a group may be only a fragment of its pathway.

reaction | equation | compartment | EC | gene rule | PMID
GTP 7,8-8,9-dihydrolase (pyrophosphate-forming) | 3 H2O + GTP -> PPi + Formate + H+ + 2,5-Diamino-6-(5'-phosphoribosylamino)-4-pyrimidineone | cytosol | 3.5.4.25 | - | -
ATP:riboflavin 5'-phosphotransferase | ATP + Riboflavin -> ADP + FMN | cytosol | 2.7.1.26 | - | -
FAD nucleotidohydrolase | AMP + FMN -> H2O + FAD | cytosol | 3.6.1.9, 3.6.1.18 | - | -
ATP:FMN adenylyltransferase | ATP + FMN -> PPi + FAD | cytosol | 2.7.7.2 | - | -
5-amino-6-(5-phosphoribitylamino)uracil:NADP+ 1'-oxidoreductase | NADPH + H+ + 5-Amino-6--5-phosphoribosylaminouracil -> NADP + 5-Amino-6--5-phosphoribitylaminouracil | cytosol | 1.1.1.193 | - | -
pyrimidine phosphatase | H2O + 5-Amino-6--5-phosphoribitylaminouracil -> Phosphate + H+ + 4--1-D-Ribitylamino-5-aminouracil | cytosol | 3.1.3.- | - | -
3,4-Dihydroxy-2-butanone 4-phosphate synthase | D-Ribulose5-phosphate -> Formate + H+ + 3-4-dihydroxy-2-butanone4-phosphate | cytosol | 4.1.99.12 | - | -

Subsystem: Riboflavin metabolism